A KEGG organism pathway
Organism: Legionella fallonii (Prokaryotes > Bacteria > other Gammaproteobacteria > Legionella)
Genes are placed on KEGG's reference pathway by orthology. The organism may not use every step.

Reaction sequence 1:
Step 1: Dimethylallyl diphosphate + Isopentenyl diphosphate => Geranyl diphosphate. Dimethylallyl diphosphate + Isopentenyl diphosphate <=> Diphosphate + Geranyl diphosphate (R01658, EC 2.5.1.1). Catalysed by farnesyl diphosphate synthase: ispA (LFA_2339); geranylgeranyl diphosphate synthase, type II: ispA (LFA_1203).
Step 2: Geranyl diphosphate + Isopentenyl diphosphate => trans,trans-Farnesyl diphosphate. Geranyl diphosphate + Isopentenyl diphosphate <=> Diphosphate + trans,trans-Farnesyl diphosphate (R02003, EC 2.5.1.10). Catalysed by farnesyl diphosphate synthase: ispA; geranylgeranyl diphosphate synthase, type II: ispA.
Step 3: trans,trans-Farnesyl diphosphate + Isopentenyl diphosphate => Geranylgeranyl diphosphate. trans,trans-Farnesyl diphosphate + Isopentenyl diphosphate <=> Diphosphate + Geranylgeranyl diphosphate (R02061, EC 2.5.1.29). Catalysed by geranylgeranyl diphosphate synthase, type II: ispA.

Reaction sequence 2 (genes listed for only part of it):
Step 1: Acetyl-CoA <=> Acetoacetyl-CoA. 2 Acetyl-CoA <=> CoA + Acetoacetyl-CoA (R00238, EC 2.3.1.9). Catalysed by acetyl-CoA C-acetyltransferase: LFA_0040, thlA (LFA_0052), fadI (LFA_1652), AAT (LFA_1969).
Step 2: Acetoacetyl-CoA + Acetyl-CoA => (S)-3-Hydroxy-3-methylglutaryl-CoA. (S)-3-Hydroxy-3-methylglutaryl-CoA + CoA <=> Acetyl-CoA + H2O + Acetoacetyl-CoA (R01978, EC 2.3.3.10). Catalysed by hydroxymethylglutaryl-CoA synthase: mvsA (LFA_1201).
Step 3: (S)-3-Hydroxy-3-methylglutaryl-CoA => (R)-Mevalonate. Reaction R02082. No gene is listed for this step.
Step 4: (R)-Mevalonate => (R)-5-Phosphomevalonate. Reaction R02245. No gene is listed for this step.
Step 5: (R)-5-Phosphomevalonate => (R)-5-Diphosphomevalonate. Reaction R03245. No gene is listed for this step.
Step 6: (R)-5-Diphosphomevalonate => Isopentenyl diphosphate. ATP + (R)-5-Diphosphomevalonate <=> ADP + Orthophosphate + Isopentenyl diphosphate + CO2 (R01121, EC 4.1.1.33). Catalysed by diphosphomevalonate decarboxylase: LFA_2247.
Step 7: Isopentenyl diphosphate <=> Dimethylallyl diphosphate (R01123, EC 5.3.3.2). Catalysed by isopentenyl-diphosphate Delta-isomerase: idi (LFA_1199), fni (LFA_2261).

Further reactions:
- (S)-3-Hydroxy-3-methylglutaryl-CoA <=> (R)-Mevalonate. (R)-Mevalonate + CoA + 2 NAD+ <=> (S)-3-Hydroxy-3-methylglutaryl-CoA + 2 NADH + 2 H+ (R02081, EC 1.1.1.88). Catalysed by hydroxymethylglutaryl-CoA reductase: hmgA (LFA_1198), mvaA (LFA_2262).
- trans-Anhydromevalonate 5-phosphate => Isopentenyl phosphate. trans-Anhydromevalonate 5-phosphate <=> Isopentenyl phosphate + CO2 (R12895, EC 4.1.1.126). Catalysed by flavin prenyltransferase: ubiX (LFA_3614).
- trans,trans-Farnesyl diphosphate => di-trans,poly-cis-Undecaprenyl diphosphate. trans,trans-Farnesyl diphosphate + 8 Isopentenyl diphosphate <=> di-trans,poly-cis-Undecaprenyl diphosphate + 8 Diphosphate (R06447, EC 2.5.1.31). Catalysed by undecaprenyl diphosphate synthase: uppS (LFA_1200), ispU (LFA_2627).
- trans,trans-Farnesyl diphosphate => all-trans-Octaprenyl diphosphate. trans,trans-Farnesyl diphosphate + 5 Isopentenyl diphosphate <=> all-trans-Octaprenyl diphosphate + 5 Diphosphate (R09248, EC 2.5.1.90). Catalysed by octaprenyl-diphosphate synthase: ispB (LFA_2598).

Name of this pathway: Terpenoid backbone biosynthesis - Legionella fallonii
KEGG pathway lfa00900
Class: Metabolism > Metabolism of terpenoids and polyketides

Terpenoids, also known as isoprenoids, are a large class of natural products consisting of isoprene (C5) units. There are two biosynthetic pathways, the mevalonate pathway and the non-mevalonate pathway or the MEP/DOXP pathway, for the terpenoid building blocks: isopentenyl diphosphate (IPP) and dimethylallyl diphosphate (DMAPP). The action of prenyltransferases then generates higher-order building blocks: geranyl diphosphate (GPP), farsenyl diphosphate (FPP), and geranylgeranyl diphosphate (GGPP), which are the precursors of monoterpenoids (C10), sesquiterpenoids (C15), and diterpenoids (C20), respectively. Condensation of these building blocks gives rise to the precursors of sterols (C30) and carotenoids (C40). The MEP/DOXP pathway is absent in higher animals and fungi, but in green plants the MEP/DOXP and mevalonate pathways co-exist in separate cellular compartments. The MEP/DOXP pathway, operating in the plastids, is responsible for the formation of essential oil monoterpenes and linalyl acetate, some sesquiterpenes, diterpenes, and carotenoids and phytol. The mevalonate pathway, operating in the cytosol, gives rise to triterpenes, sterols, and most sesquiterpenes.

Modules complete in this genome:
- C10-C20 isoprenoid biosynthesis, bacteria (M00364)
